Organism: Parasphingopyxis lamellibrachiae. Proteins placed by automatic annotation (unreviewed entries).

Sub-pathway: L-histidine from 5-phospho-alpha-D-ribose 1-diphosphate
Step 1 of 9: ATP phosphoribosyltransferase (EC 2.4.2.17). Genes: hisG (DFR46_2429, A0A3D9FIJ1)
  1-(5-phospho-beta-D-ribosyl)-ATP + diphosphate = 5-phospho-alpha-D-ribose 1-diphosphate + ATP [RHEA:18473]
Step 2 of 9: phosphoribosyl-ATP diphosphatase (EC 3.6.1.31). Genes: hisE (DFR46_1988, A0A3D9FGL6)
  1-(5-phospho-beta-D-ribosyl)-ATP + H2O = 1-(5-phospho-beta-D-ribosyl)-5'-AMP + diphosphate + H(+) [RHEA:22828]
Step 3 of 9: phosphoribosyl-AMP cyclohydrolase (EC 3.5.4.19); phosphoribosyl-ATP diphosphatase (EC 3.6.1.31). Genes: hisI (DFR46_0725, A0A3D9FDS5)
  1-(5-phospho-beta-D-ribosyl)-5'-AMP + H2O = 1-(5-phospho-beta-D-ribosyl)-5-[(5-phospho-beta-D-ribosylamino)methylideneamino]imidazole-4-carboxamide [RHEA:20049]
  1-(5-phospho-beta-D-ribosyl)-ATP + H2O = 1-(5-phospho-beta-D-ribosyl)-5'-AMP + diphosphate + H(+) [RHEA:22828]
Step 4 of 9: 1-(5-phosphoribosyl)-5-[(5-phosphoribosylamino)methylideneamino]imidazole-4-carboxamide isomerase (EC 5.3.1.16). Genes: hisA (DFR46_1985, A0A3D9FIL8)
  1-(5-phospho-beta-D-ribosyl)-5-[(5-phospho-beta-D-ribosylamino)methylideneamino]imidazole-4-carboxamide = 5-[(5-phospho-1-deoxy-D-ribulos-1-ylimino)methylamino]-1-(5-phospho-beta-D-ribosyl)imidazole-4-carboxamide [RHEA:15469]
Step 5 of 9: imidazole glycerol-phosphate synthase (EC 4.3.2.10). Genes: hisF (DFR46_1986, A0A3D9FHB1)
  5-[(5-phospho-1-deoxy-D-ribulos-1-ylimino)methylamino]-1-(5-phospho-beta-D-ribosyl)imidazole-4-carboxamide + L-glutamine = D-erythro-1-(imidazol-4-yl)glycerol 3-phosphate + 5-amino-1-(5-phospho-beta-D-ribosyl)imidazole-4-carboxamide + L-glutamate + H(+) [RHEA:24793]
Step 5 of 9: imidazole glycerol-phosphate synthase (EC 4.3.2.10); glutaminase (EC 3.5.1.2). Genes: hisH (DFR46_1984, A0A3D9FGL1)
  5-[(5-phospho-1-deoxy-D-ribulos-1-ylimino)methylamino]-1-(5-phospho-beta-D-ribosyl)imidazole-4-carboxamide + L-glutamine = D-erythro-1-(imidazol-4-yl)glycerol 3-phosphate + 5-amino-1-(5-phospho-beta-D-ribosyl)imidazole-4-carboxamide + L-glutamate + H(+) [RHEA:24793]
  L-glutamine + H2O = L-glutamate + NH4(+) [RHEA:15889]
Step 6 of 9: imidazoleglycerol-phosphate dehydratase (EC 4.2.1.19). Genes: hisB (DFR46_1983, A0A3D9FGN4)
  D-erythro-1-(imidazol-4-yl)glycerol 3-phosphate = 3-(imidazol-4-yl)-2-oxopropyl phosphate + H2O [RHEA:11040]
Step 7 of 9: histidinol-phosphate transaminase (EC 2.6.1.9). Genes: hisC (DFR46_2164, A0A3D9FJ59)
  L-histidinol phosphate + 2-oxoglutarate = 3-(imidazol-4-yl)-2-oxopropyl phosphate + L-glutamate [RHEA:23744]
Step 9 of 9: histidinol dehydrogenase (EC 1.1.1.23). Genes: hisD (DFR46_2428, A0A3D9FJW6)
  L-histidinol + 2 NAD(+) + H2O = L-histidine + 2 NADH + 3 H(+) [RHEA:20641]

Pathway: L-histidine biosynthesis (amino-acid biosynthesis) in Parasphingopyxis lamellibrachiae.
